Oxidative phosphorylation in Bordetella pertussis Tohama I

Class: Energy metabolism. Proteins placed by automatic annotation (unreviewed entries).

Member: cytochrome-c oxidase (EC 7.1.1.9). Genes: ctaD (BP3743, Q7VT14)
  4 Fe(II)-[cytochrome c] + O2 + 8 H(+)(in) = 4 Fe(III)-[cytochrome c] + 2 H2O + 4 H(+)(out) [RHEA:11436]
Other members. Genes: BP2172 (Q7VWN5)
